# Phytohormone action > abscisic acid > perception and signalling > perception modulator (ABAR)

Organism: Chara braunii
Source: MapMan bin assignment (PLAZA 5.0)

Genes assigned to this bin (2):
- CBR_g40549
- CBR_g6691

Identifier: 11.1.2.6
Parent bin: Phytohormone action > abscisic acid > perception and signalling
